Carbohydrate-active enzymes of one genome, by CAZy family (locus or protein name [GenBank protein]).
Glycoside Hydrolases (GH) in 53 proteins; GlycosylTransferases (GT) in 74 proteins; Polysaccharide Lyases (PL) in 1 proteins; Carbohydrate Esterases (CE) in 6 proteins; Auxiliary Activitys (AA) in 2 proteins; Carbohydrate-Binding Modules (CBM) in 16 proteins

GH2 (2): LYX99_035620 [XDZ81070.1]; LYX99_007880 [XDZ76626.1]
GH3 (4): LYX99_029820 (NagZ) [XDZ77627.1]; LYX99_007795 [XDZ76614.1]; LYX99_021370 [XDZ79433.1]; LYX99_003385 [XDZ75771.1]
GH8 (1): LYX99_027910 (BcsZ) [XDZ77267.1]
GH13 (2): LYX99_038510 (TreS) [XDZ80537.1]; LYX99_038535 (TreY) [XDZ80542.1]
GH15 (1): LYX99_021785 [XDZ79513.1]
GH18 (1): LYX99_036375 [XDZ81208.1]
GH18+CBM5+CBM5 (1): LYX99_025965 [XDZ80286.1]
GH18+CBM73+CBM73 (1): LYX99_016420 [XDZ75027.1]
GH19 (2): LYX99_004480 [XDZ75981.1]; LYX99_028995 [XDZ77472.1]
GH20 (1): LYX99_019315 [XDZ79040.1]
GH23 (4): LYX99_014170 [XDZ74608.1]; LYX99_030820 [XDZ77813.1]; LYX99_016435 [XDZ75030.1]; LYX99_018205 [XDZ78827.1]
GH23+CBM50+CBM50 (1): LYX99_028600 [XDZ77398.1]
GH24 (1): LYX99_027025 [XDZ77099.1]
GH31 (1): LYX99_007575 [XDZ76571.1]
GH32 (1): LYX99_008220 [XDZ76691.1]
GH37 (1): LYX99_012455 (TreA) [XDZ74287.1]
GH39 (1): LYX99_009355 [XDZ73689.1]
GH42 (1): LYX99_016825 [XDZ75105.1]
GH68 (1): LYX99_008225 [XDZ76692.1]
GH73 (1): LYX99_018295 (FlgJ) [XDZ78845.1]
GH77 (1): LYX99_038530 (MalQ) [XDZ80541.1]
GH87 (1): LYX99_007860 [XDZ76831.1]
GH92 (4): LYX99_001475 [XDZ75416.1]; LYX99_001480 [XDZ75417.1]; LYX99_006985 [XDZ76459.1]; LYX99_035615 [XDZ81069.1]
GH102 (1): LYX99_033070 [XDZ78241.1]
GH103 (1): LYX99_030245 (MltB) [XDZ77709.1]
GH104 (1): LYX99_024280 [XDZ79971.1]
GH114 (1): LYX99_040045 [XDZ80813.1]
GH176 (1): LYX99_012850 [XDZ74361.1]
GHnc (4): LYX99_006320 [XDZ76329.1]; LYX99_017070 [XDZ78611.1]; LYX99_028060 [XDZ77296.1]; LYX99_024365 (MltG) [XDZ79987.1]
GHnc+GH13 (1): LYX99_038505 [XDZ80536.1]
GT1 (3): LYX99_013860 [XDZ74551.1]; LYX99_004205 [XDZ75930.1]; LYX99_025045 [XDZ80117.1]
GT2 (14): LYX99_031130 [XDZ80380.1]; LYX99_031155 [XDZ77878.1]; LYX99_037285 [XDZ81379.1]; LYX99_031095 [XDZ77867.1]; LYX99_027885 (BcsA) [XDZ77262.1]; LYX99_016130 [XDZ74974.1]; LYX99_021855 [XDZ79526.1]; LYX99_006760 [XDZ76414.1]; LYX99_024535 [XDZ80018.1]; LYX99_013850 [XDZ74549.1]; LYX99_019645 [XDZ79104.1]; LYX99_004800 [XDZ76043.1]; LYX99_007235 (PgaC) [XDZ76507.1]; LYX99_021860 [XDZ79527.1]
GT2+GH26 (1): LYX99_012385 [XDZ74274.1]
GT2+GT2 (1): LYX99_031140 [XDZ77875.1]
GT4 (17): LYX99_031800 [XDZ78000.1]; LYX99_031145 (fragment) [XDZ77876.1]; LYX99_029695 [XDZ77606.1]; LYX99_024405 [XDZ79994.1]; LYX99_004820 [XDZ76047.1]; LYX99_022055 [XDZ79560.1]; LYX99_007835 [XDZ76829.1]; LYX99_007845 [XDZ76622.1]; LYX99_004815 [XDZ76046.1]; LYX99_031785 (fragment) [XDZ77997.1]; LYX99_001675 [XDZ75453.1]; LYX99_031100 [XDZ77868.1]; LYX99_010900 [XDZ73987.1]; LYX99_007850 [XDZ76830.1]; LYX99_000880 [XDZ76899.1]; LYX99_037575 [XDZ81432.1]; LYX99_034540 [XDZ78513.1]
GT4+GT4 (1): LYX99_005530 [XDZ76181.1]
GT9 (5): LYX99_030630 (WaaC) [XDZ77778.1]; LYX99_021840 [XDZ80314.1]; LYX99_020250 (WaaF) [XDZ79220.1]; LYX99_021845 [XDZ79524.1]; LYX99_031080 (WaaC) [XDZ77864.1]
GT19 (1): LYX99_023520 (LpxB) [XDZ79830.1]
GT20 (3): LYX99_021510 (OtsA) [XDZ79461.1]; LYX99_009300 (OtsA) [XDZ73678.1]; LYX99_029705 (OtsA) [XDZ77608.1]
GT21 (2): LYX99_014270 (HpnI) [XDZ74628.1]; LYX99_029650 (HpnI) [XDZ77597.1]
GT28 (2): LYX99_032945 (MurG) [XDZ78221.1]; LYX99_013910 [XDZ74560.1]
GT30 (1): LYX99_031070 (WaaA) [XDZ77862.1]
GT41 (1): LYX99_034600 [XDZ78524.1]
GT51 (8): LYX99_015565 [XDZ74867.1]; LYX99_032680 (MtgA) [XDZ78169.1]; LYX99_023815 [XDZ79885.1]; LYX99_033780 [XDZ78376.1]; LYX99_014105 (PbpC) [XDZ74595.1]; LYX99_010280 (PbpC) [XDZ73865.1]; LYX99_008685 [XDZ76782.1]; LYX99_014710 [XDZ74710.1]
GT83 (1): LYX99_024550 [XDZ80021.1]
GT84+GH189+GH94 (1): LYX99_016350 [XDZ75014.1]
GT104 (1): LYX99_029805 (EarP) [XDZ77624.1]
GT107+GT107 (1): LYX99_031805 [XDZ78001.1]
GT119 (2): LYX99_017750 (RodA) [XDZ78737.1]; LYX99_032950 (FtsW) [XDZ78222.1]
GT121 (1): LYX99_021850 [XDZ79525.1]
GTnc (5): LYX99_031690 [XDZ77981.1]; LYX99_037560 [XDZ81429.1]; LYX99_002790 [XDZ75659.1]; LYX99_037570 [XDZ81431.1]; LYX99_004805 [XDZ76044.1]
GTnc+GT4 (1): LYX99_031135 [XDZ77874.1]
PL5 (1): LYX99_036560 [XDZ81243.1]
CE4 (2): LYX99_023720 (PuuE) [XDZ79867.1]; LYX99_019600 [XDZ79095.1]
CE4+GH153 (1): LYX99_007240 (PgaB) [XDZ76508.1]
CE9 (1): LYX99_019295 (NagA) [XDZ79037.1]
CE11 (2): LYX99_032910 (LpxC) [XDZ78214.1]; LYX99_031730 [XDZ77987.1]
AA10 (1): LYX99_036360 [XDZ81530.1]
AA10+CBM5 (1): LYX99_016425 (GbpA) [XDZ75028.1]
CBM5 (1): LYX99_016410 [XDZ75025.1]
CBM32 (1): LYX99_013810 [XDZ74542.1]
CBM48+GH13 (3): LYX99_038525 (TreZ) [XDZ80540.1]; LYX99_038515 (GlgB) [XDZ80538.1]; LYX99_038520 (GlgX) [XDZ80539.1]
CBM50 (7): LYX99_005200 [XDZ76120.1]; LYX99_027605 [XDZ77208.1]; LYX99_010180 [XDZ73845.1]; LYX99_024430 (LysM) [XDZ79999.1]; LYX99_028435 [XDZ77366.1]; LYX99_010555 [XDZ73920.1]; LYX99_024735 [XDZ80057.1]

Name of this entry: Burkholderia cepacia JK11.